1,4-dihydroxy-2-naphthoate biosynthesis in Shewanella canadensis

Class: Quinol/quinone metabolism. Proteins placed by automatic annotation (unreviewed entries).

Sub-pathway: 1,4-dihydroxy-2-naphthoate from chorismate
Step 1 of 7: isochorismate synthase (EC 5.4.4.2). Genes: menF (EKG38_14845, A0A3S0KUW0)
  chorismate = isochorismate [RHEA:18985]
Step 2 of 7: 2-succinyl-5-enolpyruvyl-6-hydroxy-3-cyclohexene-1-carboxylic-acid synthase (EC 2.2.1.9). Genes: menD (EKG38_14300, A0A3S0KUN9)
  isochorismate + 2-oxoglutarate + H(+) = 5-enolpyruvoyl-6-hydroxy-2-succinyl-cyclohex-3-ene-1-carboxylate + CO2 [RHEA:25593]
Step 3 of 7: 2-succinyl-6-hydroxy-2,4-cyclohexadiene-1-carboxylate synthase (EC 4.2.99.20). Genes: menH (EKG38_14305, A0A3S0KTN0)
  5-enolpyruvoyl-6-hydroxy-2-succinyl-cyclohex-3-ene-1-carboxylate = (1R,6R)-6-hydroxy-2-succinyl-cyclohexa-2,4-diene-1-carboxylate + pyruvate [RHEA:25597]
Step 4 of 7: o-succinylbenzoate synthase (EC 4.2.1.113). Genes: menC (EKG38_14310, A0A431WQZ3)
  (1R,6R)-6-hydroxy-2-succinyl-cyclohexa-2,4-diene-1-carboxylate = 2-succinylbenzoate + H2O [RHEA:10196]
Step 6 of 7: 1,4-dihydroxy-2-naphthoyl-CoA synthase (EC 4.1.3.36). Genes: menB (EKG38_21395, A0A431WN28)
  2-succinylbenzoyl-CoA + H(+) = 1,4-dihydroxy-2-naphthoyl-CoA + H2O [RHEA:26562]
